One subsystem of EMBL GEMs Burkholderia ubonensis MSMB22, a genome-scale metabolic model of Burkholderia ubonensis MSMB22: 11 reactions and 20 genes.
The model file names no subsystems; reactions are grouped by the subsystem or pathway that their identifiers have in BiGG, VMH, KEGG or MetaCyc, so a group may be only a fragment of its pathway.

1. Alanine racemase, EC 5.1.1.1
   L-Alanine ⇌ D-Alanine  (cytosol)
   Genes: WP_045567604.1

2. D-Amino acid dehydrogenase, EC 1.4.99.1
   D-Alanine + Flavin adenine dinucleotide oxidized + H2O → Flavin adenine dinucleotide reduced + Ammonium + Pyruvate  (cytosol)
   Genes: WP_045565147.1 or WP_045566458.1 or WP_045567661.1

3. L-alanine transaminase, EC 2.6.1.2
   2-Oxoglutarate + L-Alanine ⇌ L-Glutamate + Pyruvate  (cytosol)
   Genes: WP_045565143.1 or WP_045565936.1 or WP_045566226.1 or WP_045566514.1 or WP_045567694.1

4. Aspartate transaminase, EC 2.6.1.1
   2-Oxoglutarate + L-Aspartate ⇌ L-Glutamate + Oxaloacetate  (cytosol)
   Genes: WP_045564764.1 or WP_045565049.1 or WP_045565143.1 or WP_045566226.1 or WP_045566514.1 or WP_045567425.1

5. E L-alanine-alpha-keto acid aminotransferase, EC 2.6.1.12
   L-Alanine + Oxaloacetate ⇌ L-Aspartate + Pyruvate  (cytosol)
   Genes: WP_042584520.1

6. Asparagine synthase (glutamine-hydrolysing), EC 6.3.5.4
   L-Aspartate + ATP + L-Glutamine + H2O → AMP + L-Asparagine + L-Glutamate + H+ + Diphosphate  (cytosol)
   Genes: WP_045565231.1

7. L-asparaginase, EC 3.5.1.38
   L-Asparagine + H2O → L-Aspartate + Ammonium  (cytosol)
   Genes: WP_045564799.1 or WP_045567685.1

8. L-aspartate oxidase, EC 1.4.3.2
   L-Aspartate + H2O + O2 → Hydrogen peroxide + Ammonium + Oxaloacetate  (cytosol)
   Genes: WP_010090942.1 or WP_045564088.1

9. L-aspartase, EC 4.3.1.1
   L-Aspartate → Fumarate + Ammonium  (cytosol)
   Genes: WP_042587604.1

10. Aspartate semialdehyde dehydrogenase  irreversible, EC 1.2.1.11
   4-Phospho-L-aspartate + H+ + Nicotinamide adenine dinucleotide phosphate - reduced → L-Aspartate 4-semialdehyde + Nicotinamide adenine dinucleotide phosphate + Phosphate  (cytosol)
   Genes: WP_042587433.1

11. L-asparaginase, EC 3.5.1.38
   L-Asparagine + H2O → L-Aspartate + Ammonium  (periplasm)
   Genes: WP_045567685.1

Genes: WP_045567604.1, WP_045565143.1, WP_045565936.1, WP_045566226.1, WP_045566514.1, WP_045567694.1, WP_042587433.1, WP_045564799.1, WP_045567685.1, WP_045565231.1, WP_010090942.1, WP_045564088.1, WP_042587604.1, WP_045564764.1, WP_045565049.1, WP_045567425.1, WP_042584520.1, WP_045565147.1, WP_045566458.1, WP_045567661.1

Subsystem: Alanine and Aspartate Metabolism